beta-Alanine metabolism - Neisseria musculi
KEGG pathway nmus00410
Organism: Neisseria musculi (Prokaryotes > Bacteria > Betaproteobacteria > Neisseria)
Projected from a reference pathway through KEGG orthologs, so not all of it need apply to this organism.
Class: Metabolism > Metabolism of other amino acids

[Reactions]
  beta-Alanine => Pantothenate. ATP + (R)-Pantoate + beta-Alanine <=> AMP + Diphosphate + Pantothenate (R02473, EC 6.3.2.1). Catalysed by pantoate--beta-alanine ligase: panC (H7A79_0294).
  L-Aspartate => beta-Alanine. L-Aspartate <=> beta-Alanine + CO2 (R00489, EC 4.1.1.11). Catalysed by aspartate 1-decarboxylase: panD (H7A79_2522).
  3-Aminopropanal => beta-Alanine. 3-Aminopropanal + NAD+ + H2O <=> beta-Alanine + NADH + H+ (R00904, EC 1.2.1.3). Catalysed by aldehyde dehydrogenase (NAD+): H7A79_2108.
  Spermidine => 1,3-Diaminopropane + 4-Aminobutyraldehyde. Spermidine + Oxygen + H2O <=> 1,3-Diaminopropane + 4-Aminobutyraldehyde + Hydrogen peroxide (R01914, EC 1.5.99.6). Catalysed by spermidine dehydrogenase: H7A79_0450.
  4-Aminobutyraldehyde => 4-Aminobutanoate. 4-Aminobutyraldehyde + NAD+ + H2O <=> 4-Aminobutanoate + NADH + H+ (R02549, EC 1.2.1.3). Catalysed by aldehyde dehydrogenase (NAD+): H7A79_2108.
